A KEGG organism pathway
Organism: Vitis riparia (riverbank grape) (Eukaryotes > Plants > Eudicots > Grape family)
Derived from the reference map by orthology, which does not show that the pathway is active here.

## Reaction sequence 1
1) L-Aspartate => Iminoaspartate. L-Aspartate + Oxygen <=> Iminoaspartate + Hydrogen peroxide (R00481, EC 1.4.3.16). Catalysed by L-aspartate oxidase: 117930195.
2) Iminoaspartate => Quinolinate. Quinolinate + 2 H2O + Orthophosphate <=> Iminoaspartate + Glycerone phosphate (R04292, EC 2.5.1.72). Catalysed by quinolinate synthase: 117904764.
3) Quinolinate => Nicotinate D-ribonucleotide. Nicotinate D-ribonucleotide + Diphosphate + CO2 <=> Quinolinate + 5-Phospho-alpha-D-ribose 1-diphosphate (R03348, EC 2.4.2.19). Catalysed by nicotinate-nucleotide pyrophosphorylase (carboxylating): 117925026.
4) Nicotinate D-ribonucleotide <=> Deamino-NAD+. ATP + Nicotinate D-ribonucleotide <=> Diphosphate + Deamino-NAD+ (R03005, EC 2.7.7.1, 2.7.7.18). Catalysed by nicotinamide mononucleotide adenylyltransferase: 117908609.
5) Deamino-NAD+ => NAD+. ATP + Deamino-NAD+ + L-Glutamine + H2O <=> AMP + Diphosphate + NAD+ + L-Glutamate (R00257, EC 6.3.5.1). Catalysed by NAD+ synthase (glutamine-hydrolysing): 117932746.

## Further reactions
  Nicotinate D-ribonucleotide <=> Nicotinate. Nicotinate D-ribonucleotide + Diphosphate + ADP + Orthophosphate <=> Nicotinate + 5-Phospho-alpha-D-ribose 1-diphosphate + ATP + H2O + H+ (R01724, EC 6.3.4.21). Catalysed by nicotinate phosphoribosyltransferase: 117917326.
  Nicotinate D-ribonucleotide => Nicotinate D-ribonucleoside. Nicotinate D-ribonucleotide + H2O <=> Nicotinate D-ribonucleoside + Orthophosphate (R03346, EC 3.1.3.5, 3.1.3.-). Catalysed by 5'/3'-nucleotidase: 117914765, 117922413, 117924900; pyrimidine and pyridine-specific 5'-nucleotidase: 117918830.
  Nicotinate D-ribonucleoside => Nicotinate. Nicotinate D-ribonucleoside + H2O <=> Nicotinate + D-Ribose (R10046, EC 3.2.2.3). Catalysed by uridine nucleosidase: 117913940, 117921185.
  Deamino-NAD+ => Nicotinate D-ribonucleotide. Deamino-NAD+ + H2O <=> AMP + Nicotinate D-ribonucleotide (R03004, EC 3.6.1.22, 3.6.1.9). Catalysed by ectonucleotide pyrophosphatase/phosphodiesterase family member 1/3: 117925448; NAD+ diphosphatase: 117925535; ADP-ribose/NAD+ diphosphatase: 117908842, 117924028, 117927013.
  Nicotinamide => Nicotinate. Nicotinamide + H2O <=> Nicotinate + Ammonia (R01268, EC 3.5.1.19). Catalysed by nicotinamidase: 117910660, 117911423, 117919284; nicotinamidase: 117923954, 117923977.
  NAD+ => Nicotinamide D-ribonucleotide. NAD+ + H2O <=> AMP + Nicotinamide D-ribonucleotide (R00103, EC 3.6.1.22, 3.6.1.9). Catalysed by ectonucleotide pyrophosphatase/phosphodiesterase family member 1/3: 117925448; NAD+ diphosphatase: 117925535; ADP-ribose/NAD+ diphosphatase: 117908842, 117924028, 117927013.
  Nicotinamide D-ribonucleotide <=> NAD+. ATP + Nicotinamide D-ribonucleotide <=> Diphosphate + NAD+ (R00137, EC 2.7.7.1, 2.7.7.18). Catalysed by nicotinamide mononucleotide adenylyltransferase: 117908609.
  NAD+ => NADP+. ATP + NAD+ <=> ADP + NADP+ (R00104, EC 2.7.1.23). Catalysed by NAD+ kinase: 117906739, 117908530, 117915920.
  NAD+ => Nicotinamide. NAD+ + Histone N6-acetyl-L-lysine + H2O <=> Nicotinamide + Histone-L-lysine + O-Acetyl-ADP-ribose + H+ (R10633, EC 2.3.1.286). Catalysed by NAD-dependent protein deacetylase/lipoamidase sirtuin 4: 117919156; NAD-dependent protein deacetylase sirtuin 6: 117909258.
  NAD+ => Nicotinamide. NAD+ + Protein N6-acetyl-L-lysine + H2O <=> Nicotinamide + Protein lysine + O-Acetyl-ADP-ribose + H+ (R10634, EC 2.3.1.286). Catalysed by NAD-dependent protein deacetylase/lipoamidase sirtuin 4: 117919156; NAD-dependent protein deacetylase sirtuin 6: 117909258.
  Nicotinamide D-ribonucleotide => Nicotinamide-beta-riboside. Nicotinamide D-ribonucleotide + H2O <=> Nicotinamide-beta-riboside + Orthophosphate (R02323, EC 3.1.3.5, 3.1.3.-). Catalysed by 5'/3'-nucleotidase: 117914765, 117922413, 117924900; pyrimidine and pyridine-specific 5'-nucleotidase: 117918830.
  Nicotinamide-beta-riboside => Nicotinamide. Nicotinamide-beta-riboside + H2O <=> Nicotinamide + D-Ribose (R01273, EC 3.2.2.3). Catalysed by uridine nucleosidase: 117913940, 117921185.

## Compounds on the reference map, across all species
NAD+; NADP+; Pyruvate; Succinate; L-Aspartate; Glycerone phosphate; Fumarate; Nicotinamide; Propanoate; Succinate semialdehyde; Nicotinate; 4-Aminobutanoate; Nicotinamide D-ribonucleotide; Nicotine; Deamino-NAD+; 2,3-Dimethylmaleate; 6-Hydroxynicotinate; (S)-6-Hydroxynicotine; 2,5-Dihydroxypyridine; Nicotinate D-ribonucleotide; 6-Hydroxypseudooxynicotine; Maleic acid; Maleamate; Methylitaconate; 1-Methylnicotinamide; 2-Methyleneglutarate; (R)-6-Hydroxynicotine; 2,6-Dihydroxypyridine; Nicotinamide-beta-riboside; 2,3,6-Trihydroxypyridine; (2R,3S)-2,3-Dimethylmalate; Quinolinate; 6-Oxo-1,4,5,6-tetrahydronicotinate; Nicotinurate; Iminoaspartate; Nicotinate D-ribonucleoside; N1-Methyl-2-pyridone-5-carboxamide; N1-Methyl-4-pyridone-5-carboxamide; 1-Methylpyrrolinium; 2,6-Dihydroxynicotinate; 2,6-Dihydroxypseudooxynicotine; 4-Methylaminobutyrate; 2,6-Dihydroxy-N-methylmyosmine; Blue pigment; 2-Formylglutarate; (R)-Nicotine; (S)-2-(Hydroxymethyl)glutarate; N-Formylmaleamic acid; 4-Oxo-1-(3-pyridyl)-1-butanone; 3-Succinoylpyridine; 6-Hydroxy-3-succinoylpyridine; Pseudooxynicotine; 3,3'-Bipyridine-2,2',5,5',6,6'-hexol; 5-(N-Methyl-4,5-dihydro-1H-pyrrol-2-yl)pyridin-2-ol; N-Methylmyosmine

Name of this pathway: Nicotinate and nicotinamide metabolism - Vitis riparia (riverbank grape)
KEGG pathway vri00760
Class: Metabolism > Metabolism of cofactors and vitamins

## Modules complete in this genome
  NAD biosynthesis, aspartate => quinolinate => NAD (M00115)

## Related pathways
  Citrate cycle (TCA cycle); Alanine, aspartate and glutamate metabolism; Tryptophan metabolism; Pyruvate metabolism; C5-Branched dibasic acid metabolism; Tropane, piperidine and pyridine alkaloid biosynthesis
